EMBL GEMs Caloramator australicus RC3: Lipids
Organism: Caloramator australicus RC3
4 reactions and 1 gene.
The model file names no subsystems; reactions are grouped by the subsystem or pathway that their identifiers have in BiGG, VMH, KEGG or MetaCyc, so a group may be only a fragment of its pathway.

1. Acetyl CoA C acyltransferase  decanoyl CoA, EC 2.3.1.16
   Acetyl-CoA + Decanoyl CoA <=> 3-Oxododecanoyl-CoA + CoA  (cytosol)

2. Acetyl CoA C acyltransferase  dodecanoyl CoA
   Acetyl-CoA + Dodecanoyl CoA n C120CoA <=> 3-Oxotetradecanoyl-CoA + CoA  (cytosol)

3. Acyl CoA dehydrogenase  decanoyl CoA, EC 1.1.1, 1.3.99.3
   NAD+ + Decanoyl CoA <=> Trans-Dec-2-enoyl-CoA + H+ + NADH  (cytosol)
   Genes: WP_008909166.1

4. Acyl CoA dehydrogenase  dodecanoyl CoA
   NAD+ + Dodecanoyl CoA n C120CoA <=> H+ + NADH + Trans Dodec 2 enoyl CoA  (cytosol)
   Genes: WP_008909166.1